MapMan bin: RNA biosynthesis > RNA polymerase II-dependent transcription > transcription initiation > TFIIh basal transcription factor complex > CAK kinase module > cyclin-dependent kinase component
Species: Salvia bowleyana
Database: MapMan bin assignment (PLAZA 5.0)
Identifier: 15.3.3.5.2.2
Parent bin: RNA biosynthesis > RNA polymerase II-dependent transcription > transcription initiation > TFIIh basal transcription factor complex > CAK kinase module

Genes assigned to this bin (1):
- SalBow5G4682
